Pathway: Nicotinate and nicotinamide metabolism - Duganella dendranthematis
KEGG pathway dug00760
Organism: Duganella dendranthematis (Prokaryotes > Bacteria > Betaproteobacteria > Duganella)
Derived from the reference map by orthology, which does not show that the pathway is active here.
Class: Metabolism > Metabolism of cofactors and vitamins

[NAD biosynthesis, aspartate => quinolinate => NAD (module M00115, complete in this genome)]
(1) L-Aspartate => Iminoaspartate. L-Aspartate + Oxygen <=> Iminoaspartate + Hydrogen peroxide (R00481, EC 1.4.3.16). Catalysed by L-aspartate oxidase: nadB (HH213_25855).
(2) Iminoaspartate => Quinolinate. Quinolinate + 2 H2O + Orthophosphate <=> Iminoaspartate + Glycerone phosphate (R04292, EC 2.5.1.72). Catalysed by quinolinate synthase: nadA (HH213_25815).
(3) Quinolinate => Nicotinate D-ribonucleotide. Nicotinate D-ribonucleotide + Diphosphate + CO2 <=> Quinolinate + 5-Phospho-alpha-D-ribose 1-diphosphate (R03348, EC 2.4.2.19). Catalysed by nicotinate-nucleotide pyrophosphorylase (carboxylating): HH213_25820.
(4) Nicotinate D-ribonucleotide <=> Deamino-NAD+. ATP + Nicotinate D-ribonucleotide <=> Diphosphate + Deamino-NAD+ (R03005, EC 2.7.7.1, 2.7.7.18). Catalysed by nicotinate-nucleotide adenylyltransferase: nadD (HH213_05670); HTH-type transcriptional regulator, transcriptional repressor of NAD biosynthesis genes: HH213_01785.
(5) Deamino-NAD+ => NAD+. ATP + Deamino-NAD+ + L-Glutamine + H2O <=> AMP + Diphosphate + NAD+ + L-Glutamate (R00257, EC 6.3.5.1). Catalysed by NAD+ synthase (glutamine-hydrolysing): HH213_21185.

[Further reactions]
Nicotinate => 6-Hydroxynicotinate. Nicotinate + H2O + 2 Ferricytochrome <=> 6-Hydroxynicotinate + 2 Ferrocytochrome + 2 H+ (R09473, EC 1.17.2.1). Catalysed by nicotinate dehydrogenase subunit A: HH213_22815; nicotinate dehydrogenase subunit B: HH213_22810.
Succinate semialdehyde => Succinate. Succinate semialdehyde + NAD+ + H2O <=> Succinate + NADH + H+ (R00713, EC 1.2.1.16, 1.2.1.24). Catalysed by succinate-semialdehyde dehydrogenase / glutarate-semialdehyde dehydrogenase: HH213_11450, HH213_21025; succinate-semialdehyde dehydrogenase: HH213_11055.
Succinate semialdehyde => Succinate. Succinate semialdehyde + NADP+ + H2O <=> Succinate + NADPH + H+ (R00714, EC 1.2.1.16, 1.2.1.79). Catalysed by succinate-semialdehyde dehydrogenase / glutarate-semialdehyde dehydrogenase: HH213_11450, HH213_21025; succinate-semialdehyde dehydrogenase: HH213_11055.
Nicotinate D-ribonucleotide <=> Nicotinate. Nicotinate D-ribonucleotide + Diphosphate + ADP + Orthophosphate <=> Nicotinate + 5-Phospho-alpha-D-ribose 1-diphosphate + ATP + H2O + H+ (R01724, EC 6.3.4.21). Catalysed by nicotinate phosphoribosyltransferase: pncB (HH213_18925).
Nicotinate D-ribonucleotide => Nicotinate D-ribonucleoside. Nicotinate D-ribonucleotide + H2O <=> Nicotinate D-ribonucleoside + Orthophosphate (R03346, EC 3.1.3.5). Catalysed by 5'-nucleotidase: HH213_16610, HH213_24305; 5'/3'-nucleotidase: surE (HH213_02445).
Nicotinate D-ribonucleoside <=> Nicotinate. Nicotinate D-ribonucleoside + Orthophosphate <=> Nicotinate + alpha-D-Ribose 1-phosphate + H+ (R02295, EC 2.4.2.1). Catalysed by purine-nucleoside phosphorylase: xapA (HH213_16720).
Deamino-NAD+ => Nicotinate D-ribonucleotide. Deamino-NAD+ + H2O <=> AMP + Nicotinate D-ribonucleotide (R03004, EC 3.6.1.22). Catalysed by NAD+ diphosphatase: nudC (HH213_09640).
NAD+ => Nicotinamide D-ribonucleotide. NAD+ + H2O <=> AMP + Nicotinamide D-ribonucleotide (R00103, EC 3.6.1.22). Catalysed by NAD+ diphosphatase: nudC.
Nicotinamide D-ribonucleotide <=> NAD+. ATP + Nicotinamide D-ribonucleotide <=> Diphosphate + NAD+ (R00137, EC 2.7.7.1, 2.7.7.18). Catalysed by nicotinate-nucleotide adenylyltransferase: nadD; HTH-type transcriptional regulator, transcriptional repressor of NAD biosynthesis genes: HH213_01785.
NAD+ => NADP+. ATP + NAD+ <=> ADP + NADP+ (R00104, EC 2.7.1.23). Catalysed by NAD+ kinase: HH213_08130.
NAD+ <=> NADP+. NADPH + NAD+ + H+ <=> NADP+ + NADH + H+ (R13176, EC 7.1.1.1). Catalysed by proton-translocating NAD(P)+ transhydrogenase subunit alpha: HH213_08840, HH213_08845; proton-translocating NAD(P)+ transhydrogenase subunit beta: HH213_08835.
Nicotinamide D-ribonucleotide => Nicotinate D-ribonucleotide. Nicotinamide D-ribonucleotide + H2O <=> Nicotinate D-ribonucleotide + Ammonia (R02322, EC 3.5.1.42). Catalysed by nicotinamide-nucleotide amidase: HH213_07605.
Nicotinamide D-ribonucleotide => Nicotinamide-beta-riboside. Nicotinamide D-ribonucleotide + H2O <=> Nicotinamide-beta-riboside + Orthophosphate (R02323, EC 3.1.3.5). Catalysed by 5'-nucleotidase: HH213_16610, HH213_24305; 5'/3'-nucleotidase: surE.
Nicotinamide-beta-riboside <=> Nicotinamide. Nicotinamide-beta-riboside + Orthophosphate <=> Nicotinamide + alpha-D-Ribose 1-phosphate (R02294, EC 2.4.2.1). Catalysed by purine-nucleoside phosphorylase: xapA.
Nicotinamide-beta-riboside => Nicotinamide D-ribonucleotide. ATP + Nicotinamide-beta-riboside <=> ADP + Nicotinamide D-ribonucleotide (R02324, EC 2.7.1.22). Catalysed by HTH-type transcriptional regulator, transcriptional repressor of NAD biosynthesis genes: HH213_01785.

[Modules complete in this genome]
NAD biosynthesis, aspartate => quinolinate => NAD (M00115)
